Organism: Myroides marinus. Proteins placed by automatic annotation (unreviewed entries).

Sub-pathway: sirohydrochlorin from precorrin-2
Step 1 of 1: precorrin-2 dehydrogenase (EC 1.3.1.76). Genes: AV926_16745 (A0A163W1A8)
  precorrin-2 + NAD(+) = sirohydrochlorin + NADH + 2 H(+) [RHEA:15613]

Pathway: siroheme biosynthesis (porphyrin-containing compound metabolism) in Myroides marinus.
